A KEGG organism pathway
Organism: Paenibacillus naphthalenovorans (Prokaryotes > Bacteria > Bacilli > Paenibacillus)
Derived from the reference map by orthology, which does not show that the pathway is active here.

Reaction sequence 1:
1. 5-Phospho-alpha-D-ribose 1-diphosphate + L-Glutamine => 5-Phosphoribosylamine. 5-Phosphoribosylamine + Diphosphate + L-Glutamate <=> L-Glutamine + 5-Phospho-alpha-D-ribose 1-diphosphate + H2O (R01072, EC 2.4.2.14). Catalysed by amidophosphoribosyltransferase: IJ22_50600.
2. 5-Phosphoribosylamine => 5'-Phosphoribosylglycinamide. ATP + 5-Phosphoribosylamine + Glycine <=> ADP + Orthophosphate + 5'-Phosphoribosylglycinamide (R04144, EC 6.3.4.13). Catalysed by phosphoribosylamine---glycine ligase: IJ22_50650.
3. 5'-Phosphoribosylglycinamide => 5'-Phosphoribosyl-N-formylglycinamide. 10-Formyltetrahydrofolate + 5'-Phosphoribosylglycinamide <=> Tetrahydrofolate + 5'-Phosphoribosyl-N-formylglycinamide (R04325, EC 2.1.2.2). Catalysed by phosphoribosylglycinamide formyltransferase 1: IJ22_50620. Alternatively: Formate + ATP + 5'-Phosphoribosylglycinamide <=> ADP + Orthophosphate + 5'-Phosphoribosyl-N-formylglycinamide (R06974, EC 6.3.1.21). Catalysed by phosphoribosylglycinamide formyltransferase 2: IJ22_20680.
4. 5'-Phosphoribosyl-N-formylglycinamide => 2-(Formamido)-N1-(5'-phosphoribosyl)acetamidine. ATP + 5'-Phosphoribosyl-N-formylglycinamide + L-Glutamine + H2O <=> ADP + Orthophosphate + 2-(Formamido)-N1-(5'-phosphoribosyl)acetamidine + L-Glutamate (R04463, EC 6.3.5.3). Catalysed by phosphoribosylformylglycinamidine synthase subunit PurS: IJ22_50570; phosphoribosylformylglycinamidine synthase subunit PurQ / glutaminase: IJ22_50580; phosphoribosylformylglycinamidine synthase subunit PurL: IJ22_50590.
5. 2-(Formamido)-N1-(5'-phosphoribosyl)acetamidine => Aminoimidazole ribotide. ATP + 2-(Formamido)-N1-(5'-phosphoribosyl)acetamidine <=> ADP + Orthophosphate + Aminoimidazole ribotide (R04208, EC 6.3.3.1). Catalysed by phosphoribosylformylglycinamidine cyclo-ligase: IJ22_50610.
6. Aminoimidazole ribotide => 5-Carboxyamino-1-(5-phospho-D-ribosyl)imidazole. ATP + Aminoimidazole ribotide + HCO3- <=> ADP + Orthophosphate + 5-Carboxyamino-1-(5-phospho-D-ribosyl)imidazole (R07404, EC 6.3.4.18). Catalysed by 5-(carboxyamino)imidazole ribonucleotide synthase: IJ22_50540.
7. 5-Carboxyamino-1-(5-phospho-D-ribosyl)imidazole <=> 1-(5-Phospho-D-ribosyl)-5-amino-4-imidazolecarboxylate (R07405, EC 5.4.99.18). Catalysed by 5-(carboxyamino)imidazole ribonucleotide mutase: IJ22_50530.
8. 1-(5-Phospho-D-ribosyl)-5-amino-4-imidazolecarboxylate <=> 1-(5'-Phosphoribosyl)-5-amino-4-(N-succinocarboxamide)-imidazole. ATP + 1-(5-Phospho-D-ribosyl)-5-amino-4-imidazolecarboxylate + L-Aspartate <=> ADP + Orthophosphate + 1-(5'-Phosphoribosyl)-5-amino-4-(N-succinocarboxamide)-imidazole (R04591, EC 6.3.2.6). Catalysed by phosphoribosylaminoimidazole-succinocarboxamide synthase: IJ22_50560.
9. 1-(5'-Phosphoribosyl)-5-amino-4-(N-succinocarboxamide)-imidazole <=> 1-(5'-Phosphoribosyl)-5-amino-4-imidazolecarboxamide. 1-(5'-Phosphoribosyl)-5-amino-4-(N-succinocarboxamide)-imidazole <=> Fumarate + 1-(5'-Phosphoribosyl)-5-amino-4-imidazolecarboxamide (R04559, EC 4.3.2.2). Catalysed by adenylosuccinate lyase: IJ22_50550.
10. 1-(5'-Phosphoribosyl)-5-amino-4-imidazolecarboxamide => 1-(5'-Phosphoribosyl)-5-formamido-4-imidazolecarboxamide. 10-Formyltetrahydrofolate + 1-(5'-Phosphoribosyl)-5-amino-4-imidazolecarboxamide <=> Tetrahydrofolate + 1-(5'-Phosphoribosyl)-5-formamido-4-imidazolecarboxamide (R04560, EC 2.1.2.3). Catalysed by phosphoribosylaminoimidazolecarboxamide formyltransferase / IMP cyclohydrolase: IJ22_50630.
11. 1-(5'-Phosphoribosyl)-5-formamido-4-imidazolecarboxamide <=> IMP. IMP + H2O <=> 1-(5'-Phosphoribosyl)-5-formamido-4-imidazolecarboxamide (R01127, EC 3.5.4.10). Catalysed by phosphoribosylaminoimidazolecarboxamide formyltransferase / IMP cyclohydrolase: IJ22_50630; IMP cyclohydrolase: IJ22_50640.

Reaction sequence 2 (genes listed for only part of it):
1. AMP => IMP. Reaction R00181. No gene is listed for this step.
2. IMP => Inosine. IMP + H2O <=> Inosine + Orthophosphate (R01126, EC 3.1.3.5). Catalysed by 5'-nucleotidase: IJ22_20150.
3. From the substrate of step 1: AMP => Adenosine. AMP + H2O <=> Adenosine + Orthophosphate (R00183, EC 3.1.3.5). Catalysed by 5'-nucleotidase: IJ22_20150.
4. Adenosine => Inosine. Adenosine + H2O <=> Inosine + Ammonia (R01560, EC 3.5.4.4). Catalysed by purine-nucleoside/S-methyl-5'-thioadenosine phosphorylase / adenosine deaminase: IJ22_09970.
5. Inosine <=> Hypoxanthine. Inosine + Orthophosphate <=> Hypoxanthine + alpha-D-Ribose 1-phosphate (R01863, EC 2.4.2.1). Catalysed by purine-nucleoside phosphorylase: IJ22_23830, IJ22_23840; purine-nucleoside/S-methyl-5'-thioadenosine phosphorylase / adenosine deaminase: IJ22_09970; purine/pyrimidine-nucleoside phosphorylase: IJ22_37960.
6. Hypoxanthine => Xanthine. Hypoxanthine + NAD+ + H2O <=> Xanthine + NADH + H+ (R01768, EC 1.17.1.4). Catalysed by xanthine dehydrogenase molybdenum-binding subunit: IJ22_16720; xanthine dehydrogenase FAD-binding subunit: IJ22_16730; xanthine dehydrogenase iron-sulfur-binding subunit: IJ22_16710.
7. Xanthine => Urate. Xanthine + NAD+ + H2O <=> Urate + NADH + H+ (R02103, EC 1.17.1.4). Catalysed by xanthine dehydrogenase molybdenum-binding subunit: IJ22_16720; xanthine dehydrogenase FAD-binding subunit: IJ22_16730; xanthine dehydrogenase iron-sulfur-binding subunit: IJ22_16710.

Reaction sequence 3:
1. IMP => Xanthosine 5'-phosphate. IMP + NAD+ + H2O <=> Xanthosine 5'-phosphate + NADH + H+ (R01130, EC 1.1.1.205). Catalysed by IMP dehydrogenase: IJ22_42720.
2. Xanthosine 5'-phosphate => GMP. ATP + Xanthosine 5'-phosphate + Ammonia <=> AMP + Diphosphate + GMP (R01230, EC 6.3.5.2). Catalysed by GMP synthase (glutamine-hydrolysing): IJ22_38550. Alternatively: ATP + Xanthosine 5'-phosphate + L-Glutamine + H2O <=> AMP + Diphosphate + GMP + L-Glutamate (R01231, EC 6.3.5.2). Catalysed by GMP synthase (glutamine-hydrolysing): IJ22_38550.
3. GMP <=> GDP. ATP + GMP <=> ADP + GDP (R00332, EC 2.7.4.8). Catalysed by guanylate kinase: IJ22_11760, IJ22_39490.
4. GDP <=> GTP. ATP + GDP <=> ADP + GTP (R00330, EC 2.7.4.6). Catalysed by nucleoside-diphosphate kinase: IJ22_25410.

Reaction sequence 4:
1. IMP => N6-(1,2-Dicarboxyethyl)-AMP. GTP + IMP + L-Aspartate <=> GDP + Orthophosphate + N6-(1,2-Dicarboxyethyl)-AMP (R01135, EC 6.3.4.4). Catalysed by adenylosuccinate synthase: IJ22_43160.
2. N6-(1,2-Dicarboxyethyl)-AMP => AMP. N6-(1,2-Dicarboxyethyl)-AMP <=> Fumarate + AMP (R01083, EC 4.3.2.2). Catalysed by adenylosuccinate lyase: IJ22_50550.
3. AMP <=> ADP. ATP + AMP <=> 2 ADP (R00127, EC 2.7.4.3). Catalysed by adenylate kinase: IJ22_46040.
4. ADP <=> ATP. ATP + NDP <=> ADP + Nucleoside triphosphate (R00331, EC 2.7.4.6). Catalysed by nucleoside-diphosphate kinase: IJ22_25410.

Reaction sequence 5:
1. ADP => dADP. dADP + Thioredoxin disulfide + H2O <=> Thioredoxin + ADP (R02017, EC 1.17.4.1). Catalysed by ribonucleoside-diphosphate reductase alpha chain: IJ22_07130, IJ22_17360, IJ22_31700; ribonucleoside-diphosphate reductase beta chain: IJ22_17350, IJ22_31710, IJ22_36450.
2. dADP <=> dATP. ATP + dADP <=> ADP + dATP (R01137, EC 2.7.4.6). Catalysed by nucleoside-diphosphate kinase: IJ22_25410.
3. New starting compound: GDP => dGDP. dGDP + Thioredoxin disulfide + H2O <=> GDP + Thioredoxin (R02019, EC 1.17.4.1). Catalysed by ribonucleoside-diphosphate reductase alpha chain: IJ22_07130, IJ22_17360, IJ22_31700; ribonucleoside-diphosphate reductase beta chain: IJ22_17350, IJ22_31710, IJ22_36450.
4. dGDP <=> dGTP. ATP + dGDP <=> ADP + dGTP (R01857, EC 2.7.4.6). Catalysed by nucleoside-diphosphate kinase: IJ22_25410.
5. New starting compound: CDP => dCDP. dCDP + Thioredoxin disulfide + H2O <=> Thioredoxin + CDP (R02024, EC 1.17.4.1). Catalysed by ribonucleoside-diphosphate reductase alpha chain: IJ22_07130, IJ22_17360, IJ22_31700; ribonucleoside-diphosphate reductase beta chain: IJ22_17350, IJ22_31710, IJ22_36450.
6. dCDP => dCTP. ATP + dCDP <=> ADP + dCTP (R02326, EC 2.7.4.6). Catalysed by nucleoside-diphosphate kinase: IJ22_25410.
7. New starting compound: UDP => dUDP. dUDP + Thioredoxin disulfide + H2O <=> Thioredoxin + UDP (R02018, EC 1.17.4.1). Catalysed by ribonucleoside-diphosphate reductase alpha chain: IJ22_07130, IJ22_17360, IJ22_31700; ribonucleoside-diphosphate reductase beta chain: IJ22_17350, IJ22_31710, IJ22_36450.
8. dUDP => dUTP. ATP + dUDP <=> ADP + dUTP (R02331, EC 2.7.4.6). Catalysed by nucleoside-diphosphate kinase: IJ22_25410.

Reaction sequence 6 (genes listed for only part of it):
1. Xanthine => Urate. Reaction R02103 (IJ22_16720, IJ22_16730, IJ22_16710), as in step 7 of reaction sequence 2.
2. Urate => 5-Hydroxyisourate. Urate + Oxygen + H2O <=> 5-Hydroxyisourate + Hydrogen peroxide (R02106, EC 1.7.3.3). Catalysed by urate oxidase / 2-oxo-4-hydroxy-4-carboxy-5-ureidoimidazoline decarboxylase: IJ22_16630.
3. 5-Hydroxyisourate => 5-Hydroxy-2-oxo-4-ureido-2,5-dihydro-1H-imidazole-5-carboxylate. 5-Hydroxyisourate + H2O <=> 5-Hydroxy-2-oxo-4-ureido-2,5-dihydro-1H-imidazole-5-carboxylate (R06601, EC 3.5.2.17). Catalysed by 5-hydroxyisourate hydrolase: IJ22_16620.
4. 5-Hydroxy-2-oxo-4-ureido-2,5-dihydro-1H-imidazole-5-carboxylate => (S)-Allantoin. 5-Hydroxy-2-oxo-4-ureido-2,5-dihydro-1H-imidazole-5-carboxylate <=> (S)-Allantoin + CO2 (R06604, EC 4.1.1.97). Catalysed by urate oxidase / 2-oxo-4-hydroxy-4-carboxy-5-ureidoimidazoline decarboxylase: IJ22_16630.
5. (S)-Allantoin <=> Allantoate. (S)-Allantoin + H2O <=> Allantoate (R02425, EC 3.5.2.5). Catalysed by allantoinase: IJ22_00600, IJ22_49460.
6. Allantoate <=> Urea. Reaction R02422. No gene is listed for this step.

Reaction sequence 7 (genes listed for only part of it):
1. GMP => Guanosine. GMP + H2O <=> Guanosine + Orthophosphate (R01227, EC 3.1.3.5). Catalysed by 5'-nucleotidase: IJ22_20150.
2. Guanosine <=> Guanine. Guanosine + Orthophosphate <=> Guanine + alpha-D-Ribose 1-phosphate (R02147, EC 2.4.2.1). Catalysed by purine-nucleoside phosphorylase: IJ22_23830, IJ22_23840; purine-nucleoside/S-methyl-5'-thioadenosine phosphorylase / adenosine deaminase: IJ22_09970; purine/pyrimidine-nucleoside phosphorylase: IJ22_37960.
3. Guanine => Xanthine. Reaction R01676. No gene is listed for this step.
4. Xanthine => Urate. Reaction R02103 (IJ22_16720, IJ22_16730, IJ22_16710), as in step 7 of reaction sequence 2.

Further reactions:
  D-Ribose 5-phosphate => 5-Phospho-alpha-D-ribose 1-diphosphate. ATP + D-Ribose 5-phosphate <=> AMP + 5-Phospho-alpha-D-ribose 1-diphosphate (R01049, EC 2.7.6.1). Catalysed by ribose-phosphate pyrophosphokinase: IJ22_40790.
  1-(5'-Phosphoribosyl)-5-amino-4-imidazolecarboxamide <=> 5-Amino-4-imidazolecarboxyamide. 1-(5'-Phosphoribosyl)-5-amino-4-imidazolecarboxamide + Diphosphate <=> 5-Amino-4-imidazolecarboxyamide + 5-Phospho-alpha-D-ribose 1-diphosphate (R04378, EC 2.4.2.7). Catalysed by adenine phosphoribosyltransferase: IJ22_28240.
  Adenine => Hypoxanthine. Adenine + H2O <=> Hypoxanthine + Ammonia (R01244, EC 3.5.4.2). Catalysed by adenine deaminase: IJ22_00420, IJ22_33350, IJ22_36430.
  Hypoxanthine => IMP. IMP + Diphosphate <=> Hypoxanthine + 5-Phospho-alpha-D-ribose 1-diphosphate (R01132, EC 2.4.2.8). Catalysed by hypoxanthine phosphoribosyltransferase: IJ22_45300.
  Adenine <=> Deoxyadenosine. Deoxyadenosine + Orthophosphate <=> Adenine + 2-Deoxy-D-ribose 1-phosphate (R02557, EC 2.4.2.1). Catalysed by purine-nucleoside phosphorylase: IJ22_23830, IJ22_23840.
  dAMP <=> dADP. ATP + dAMP <=> ADP + dADP (R01547, EC 2.7.4.3). Catalysed by adenylate kinase: IJ22_46040.
  dAMP <=> Deoxyadenosine. dAMP + H2O <=> Deoxyadenosine + Orthophosphate (R02088, EC 3.1.3.5, 3.1.3.89). Catalysed by 5'-nucleotidase: IJ22_20150; 5'-deoxynucleotidase: IJ22_04860.
  Deoxyinosine <=> Hypoxanthine. Deoxyinosine + Orthophosphate <=> Hypoxanthine + 2-Deoxy-D-ribose 1-phosphate (R02748, EC 2.4.2.1). Catalysed by purine-nucleoside phosphorylase: IJ22_23830, IJ22_23840.
  AMP <=> Adenine. AMP + Diphosphate <=> Adenine + 5-Phospho-alpha-D-ribose 1-diphosphate (R00190, EC 2.4.2.7). Catalysed by adenine phosphoribosyltransferase: IJ22_28240.
  Adenosine <=> Adenine. Adenosine + Orthophosphate <=> Adenine + alpha-D-Ribose 1-phosphate (R01561, EC 2.4.2.1). Catalysed by purine-nucleoside phosphorylase: IJ22_23830, IJ22_23840; purine-nucleoside/S-methyl-5'-thioadenosine phosphorylase / adenosine deaminase: IJ22_09970; purine/pyrimidine-nucleoside phosphorylase: IJ22_37960.
  Xanthine => Xanthosine 5'-phosphate. Xanthosine 5'-phosphate + Diphosphate <=> Xanthine + 5-Phospho-alpha-D-ribose 1-diphosphate (R02142, EC 2.4.2.22, 2.4.2.8). Catalysed by hypoxanthine phosphoribosyltransferase: IJ22_45300; xanthine phosphoribosyltransferase: IJ22_06780, IJ22_29880.
  Xanthosine 5'-phosphate => Xanthosine. Xanthosine 5'-phosphate + H2O <=> Xanthosine + Orthophosphate (R02719, EC 3.1.3.5). Catalysed by 5'-nucleotidase: IJ22_20150.
  Xanthosine <=> Xanthine. Xanthosine + Orthophosphate <=> Xanthine + alpha-D-Ribose 1-phosphate (R02297, EC 2.4.2.1). Catalysed by purine-nucleoside phosphorylase: IJ22_23830, IJ22_23840; purine/pyrimidine-nucleoside phosphorylase: IJ22_37960.
  Allantoate => (S)-Ureidoglycine. Allantoate + H2O <=> (S)-Ureidoglycine + Ammonia + CO2 (R02423, EC 3.5.3.9). Catalysed by allantoate deiminase: IJ22_00610.
  Urea => HCO3- + Ammonia. Urea + 2 H2O <=> HCO3- + 2 Ammonia (R13420, EC 3.5.1.5). Catalysed by urease subunit alpha: IJ22_02710; urease subunit beta: IJ22_02700; urease subunit gamma: IJ22_02690.
  Oxamate => Oxalate + Ammonia. Oxamate + H2O <=> Oxalate + Ammonia (R11617, EC 3.5.1.126). Catalysed by oxamate amidohydrolase: IJ22_00550.
  (S)-Ureidoglycine => Glycine + Oxalureate. (S)-Ureidoglycine + Glyoxylate <=> Glycine + Oxalureate (R10908, EC 2.6.1.112). Catalysed by (S)-ureidoglycine---glyoxylate transaminase: IJ22_00620.
  P1,P4-Bis(5'-adenosyl)tetraphosphate => ADP. P1,P4-Bis(5'-adenosyl)tetraphosphate + H2O <=> 2 ADP (R00125, EC 3.6.1.41). Catalysed by bis(5'-nucleosyl)-tetraphosphatase (symmetrical): IJ22_08710.
  ATP => 3',5'-Cyclic AMP. ATP <=> 3',5'-Cyclic AMP + Diphosphate (R00089, EC 4.6.1.1). Catalysed by adenylate cyclase: IJ22_06440.
  Guanine => GMP. GMP + Diphosphate <=> Guanine + 5-Phospho-alpha-D-ribose 1-diphosphate (R01229, EC 2.4.2.22, 2.4.2.8). Catalysed by hypoxanthine phosphoribosyltransferase: IJ22_45300; xanthine phosphoribosyltransferase: IJ22_06780, IJ22_29880.
  dGTP => dGMP. dGTP + H2O <=> dGMP + Diphosphate (R01855, EC 3.6.1.-). Catalysed by XTP/dITP diphosphohydrolase: IJ22_29090.
  dGMP <=> Deoxyguanosine. dGMP + H2O <=> Deoxyguanosine + Orthophosphate (R01968, EC 3.1.3.5, 3.1.3.89). Catalysed by 5'-nucleotidase: IJ22_20150; 5'-deoxynucleotidase: IJ22_04860.
  dGMP <=> dGDP. ATP + dGMP <=> ADP + dGDP (R02090, EC 2.7.4.8). Catalysed by guanylate kinase: IJ22_11760, IJ22_39490.
  N6-Succino-2-amino-2'-deoxyadenylate => dZMP. N6-Succino-2-amino-2'-deoxyadenylate <=> dZMP + Fumarate (R12851, EC 4.3.2.2). Catalysed by adenylosuccinate lyase: IJ22_50550.
  dZMP => dZDP. dZMP + ATP <=> dZDP + ADP (R12852, EC 2.7.4.8). Catalysed by guanylate kinase: IJ22_11760, IJ22_39490.
  dZDP => dZTP. dZDP + ATP <=> dZTP + ADP (R12853, EC 2.7.4.6). Catalysed by nucleoside-diphosphate kinase: IJ22_25410.
  Deoxyguanosine <=> Guanine. Deoxyguanosine + Orthophosphate <=> Guanine + 2-Deoxy-D-ribose 1-phosphate (R01969, EC 2.4.2.1). Catalysed by purine-nucleoside phosphorylase: IJ22_23830, IJ22_23840.
  dGTP => Deoxyguanosine. dGTP + H2O <=> Deoxyguanosine + Triphosphate (R01856, EC 3.1.5.1). Catalysed by dGTPase: IJ22_39660.
  GTP => Guanosine 3'-diphosphate 5'-triphosphate. ATP + GTP <=> AMP + Guanosine 3'-diphosphate 5'-triphosphate (R00429, EC 2.7.6.5). Catalysed by GTP diphosphokinase / guanosine-3',5'-bis(diphosphate) 3'-diphosphatase: IJ22_28220; GTP pyrophosphokinase: IJ22_06500.
  Guanosine 3'-diphosphate 5'-triphosphate <=> Guanosine 3',5'-bis(diphosphate). Guanosine 3'-diphosphate 5'-triphosphate + H2O <=> Guanosine 3',5'-bis(diphosphate) + Orthophosphate (R03409, EC 3.6.1.11, 3.6.1.40). Catalysed by exopolyphosphatase / guanosine-5'-triphosphate,3'-diphosphate pyrophosphatase: IJ22_04790.
  Guanosine 3',5'-bis(diphosphate) <=> GDP. Guanosine 3',5'-bis(diphosphate) + H2O <=> GDP + Diphosphate (R00336, EC 3.1.7.2). Catalysed by GTP diphosphokinase / guanosine-3',5'-bis(diphosphate) 3'-diphosphatase: IJ22_28220.
  GTP => 3',5'-Cyclic GMP. GTP <=> 3',5'-Cyclic GMP + Diphosphate (R00434, EC 4.6.1.1). Catalysed by adenylate cyclase: IJ22_06440.
  IDP <=> ITP. ATP + IDP <=> ADP + ITP (R00722, EC 2.7.4.6). Catalysed by nucleoside-diphosphate kinase: IJ22_25410.
  ITP => IMP. ITP + H2O <=> IMP + Diphosphate (R00720, EC 3.6.1.66). Catalysed by XTP/dITP diphosphohydrolase: IJ22_29090.
  ADP-ribose => D-Ribose 5-phosphate. ADP-ribose + H2O <=> AMP + D-Ribose 5-phosphate (R01054, EC 3.6.1.13, 3.6.1.-). Catalysed by ADP-ribose diphosphatase: IJ22_23920.
  alpha-D-Ribose 1-phosphate <=> D-Ribose 5-phosphate (R01057, EC 5.4.2.2, 5.4.2.7). Catalysed by phosphoglucomutase: IJ22_42060; phosphopentomutase: IJ22_23850; phosphomannomutase / phosphoglucomutase: IJ22_48990.
  XTP => Xanthosine 5'-phosphate. XTP + H2O <=> Xanthosine 5'-phosphate + Diphosphate (R02720, EC 3.6.1.66). Catalysed by XTP/dITP diphosphohydrolase: IJ22_29090.
  dIDP <=> dITP. ATP + dIDP <=> ADP + dITP (R03530, EC 2.7.4.6). Catalysed by nucleoside-diphosphate kinase: IJ22_25410.
  dITP => 2'-Deoxyinosine 5'-phosphate. dITP + H2O <=> 2'-Deoxyinosine 5'-phosphate + Diphosphate (R03531, EC 3.6.1.66). Catalysed by XTP/dITP diphosphohydrolase: IJ22_29090.
  2',3'-Cyclic AMP => 3'-AMP. 2',3'-Cyclic AMP + H2O <=> 3'-AMP (R03537, EC 3.1.4.16). Catalysed by 2',3'-cyclic-nucleotide 2'-phosphodiesterase / 3'-nucleotidase: IJ22_31800; 2',3'-cyclic-nucleotide 2'-phosphodiesterase: IJ22_13380.
  3'-AMP => Adenosine. 3'-AMP + H2O <=> Adenosine + Orthophosphate (R01562, EC 3.1.3.6). Catalysed by 2',3'-cyclic-nucleotide 2'-phosphodiesterase / 3'-nucleotidase: IJ22_31800.
  2',3'-Cyclic GMP => Guanosine 3'-phosphate. 2',3'-Cyclic GMP + H2O <=> Guanosine 3'-phosphate (R05135, EC 3.1.4.16). Catalysed by 2',3'-cyclic-nucleotide 2'-phosphodiesterase / 3'-nucleotidase: IJ22_31800; 2',3'-cyclic-nucleotide 2'-phosphodiesterase: IJ22_13380.
  Guanosine 3'-phosphate => Guanosine. Guanosine 3'-phosphate + H2O <=> Guanosine + Orthophosphate (R02148, EC 3.1.3.6). Catalysed by 2',3'-cyclic-nucleotide 2'-phosphodiesterase / 3'-nucleotidase: IJ22_31800.
  Sulfate => Adenylyl sulfate. ATP + Sulfate <=> Diphosphate + Adenylyl sulfate (R00529, EC 2.7.7.4). Catalysed by sulfate adenylyltransferase: IJ22_46180.

Name of this pathway: Purine metabolism - Paenibacillus naphthalenovorans
KEGG pathway pnp00230
Class: Metabolism > Nucleotide metabolism

Modules complete in this genome:
  De novo purine biosynthesis, PRPP + glutamine => IMP (M00048)
  Adenine ribonucleotide biosynthesis, IMP => ADP,ATP (M00049)
  Guanine ribonucleotide biosynthesis, IMP => GDP,GTP (M00050)
  Deoxyribonucleotide biosynthesis, ADP/GDP/CDP/UDP => dATP/dGTP/dCTP/dUTP (M00053)
  PRPP biosynthesis, ribose-5P => PRPP (M00005)
  Adenine ribonucleotide degradation, AMP => Urate (M00958)
